Pathway: Flavonoid biosynthesis - Prunus dulcis (almond)
KEGG pathway pdul00941
Organism: Prunus dulcis (almond) (Eukaryotes > Plants > Eudicots > Rose family)
Derived from the reference map by orthology, which does not show that the pathway is active here.
Only part of this genome's gene assignments is listed here.
Class: Metabolism > Biosynthesis of other secondary metabolites

Flavonoids are a major class of plant secondary metabolites that serves a multitude of functions including pigments and antioxidant activity. Flavonoids are synthesized from phenylpropanoid derivatives by condensation with malonyl-CoA. For example, condensation of p-coumaroyl-CoA (C6-C3) with three malonyl-CoA (C3) molecules results in naringenin chalcone with a diphenylpropane (C6-C3-C6) unit, which is converted to naringenin with the flavone (2-phenylchromen-4-one) backbone by conjugate ring closure. These and further modifications yield a variety of structural forms including chalcones, flavanones, dihyroflavonols, and flavans, anthocyanins, flavones and flavonols, and isoflavonoids.

Flavonoid biosynthesis, naringenin => pelargonidin (module M00138, complete in this genome):
(1) Naringenin => Dihydrokaempferol. Naringenin + 2-Oxoglutarate + Oxygen <=> Dihydrokaempferol + Succinate + CO2 (R02444, EC 1.14.11.9). Catalysed by naringenin 3-dioxygenase: 117633678.
(2) Dihydrokaempferol => cis-3,4-Leucopelargonidin. cis-3,4-Leucopelargonidin + NADP+ <=> Dihydrokaempferol + NADPH + H+ (R03123, EC 1.1.1.219). Catalysed by bifunctional dihydroflavonol 4-reductase/flavanone 4-reductase: 117615194.
(3) cis-3,4-Leucopelargonidin => Pelargonidin. cis-3,4-Leucopelargonidin + 2-Oxoglutarate + Oxygen <=> Pelargonidin + Succinate + CO2 + 2 H2O (R04276, EC 1.14.20.4). Catalysed by anthocyanidin synthase: 117626968.

Flavanone biosynthesis, p-coumaroyl-CoA => liquiritigenin (module M00940, complete in this genome):
(1) p-Coumaroyl-CoA => Isoliquiritigenin. p-Coumaroyl-CoA + 3 Malonyl-CoA + NADPH + H+ <=> Isoliquiritigenin + 4 CoA + 3 CO2 + NADP+ + H2O (R06568, EC 2.3.1.170). Catalysed by chalcone synthase: 117615385, 117615386, 117615387; chalcone reductase: 117614418.
(2) Isoliquiritigenin <=> Liquiritigenin (R06556, EC 5.5.1.6). Catalysed by chalcone isomerase: 117617637, 117618790.

Further reactions:
Naringenin => Eriodictyol. Naringenin + [Reduced NADPH---hemoprotein reductase] + Oxygen <=> Eriodictyol + [Oxidized NADPH---hemoprotein reductase] + H2O (R02442, EC 1.14.14.82). Catalysed by flavonoid 3'-monooxygenase: 117627102.
Eriodictyol => Taxifolin. Eriodictyol + 2-Oxoglutarate + Oxygen <=> Taxifolin + Succinate + CO2 (R03640, EC 1.14.11.9). Catalysed by naringenin 3-dioxygenase: 117633678.
Taxifolin => Quercetin. Taxifolin + 2-Oxoglutarate + Oxygen <=> Quercetin + Succinate + CO2 + H2O (R02160, EC 1.14.20.6). Catalysed by flavonol synthase: 117613713, 117613942, 117628886, 117628896.
Taxifolin => Leucocyanidin. Leucocyanidin + NADP+ <=> Taxifolin + NADPH + H+ (R03636, EC 1.1.1.219). Catalysed by bifunctional dihydroflavonol 4-reductase/flavanone 4-reductase: 117615194.
Leucocyanidin => Cyanidin. Cyanidin + Succinate + CO2 + 2 H2O <=> Leucocyanidin + 2-Oxoglutarate + Oxygen + H+ (R05036, EC 1.14.20.4). Catalysed by anthocyanidin synthase: 117626968.
Cyanidin => (-)-Epicatechin. (-)-Epicatechin + 2 NADP+ <=> Cyanidin + 2 NADPH + H+ (R06542, EC 1.3.1.77). Catalysed by anthocyanidin reductase: 117624652.
Leucocyanidin => Taxifolin. Leucocyanidin + 2-Oxoglutarate + Oxygen <=> Taxifolin + Succinate + CO2 + H2O (R05723, EC 1.14.20.4). Catalysed by anthocyanidin synthase: 117626968.
Dihydromyricetin => Leucodelphinidin. Leucodelphinidin + NADP+ <=> Dihydromyricetin + NADPH + H+ (R05038, EC 1.1.1.219). Catalysed by bifunctional dihydroflavonol 4-reductase/flavanone 4-reductase: 117615194.
Leucodelphinidin => Delphinidin. Delphinidin + Succinate + CO2 + 2 H2O <=> Leucodelphinidin + 2-Oxoglutarate + Oxygen + H+ (R05037, EC 1.14.20.4). Catalysed by anthocyanidin synthase: 117626968.
Delphinidin => (-)-Epigallocatechin. (-)-Epigallocatechin + 2 NADP+ <=> Delphinidin + 2 NADPH + H+ (R06543, EC 1.3.1.77). Catalysed by anthocyanidin reductase: 117624652.
Leucodelphinidin => (+)-Gallocatechin. Leucodelphinidin + NADPH + H+ <=> (+)-Gallocatechin + NADP+ + H2O (R06533, EC 1.17.1.3). Catalysed by leucoanthocyanidin reductase: 117616123, 117627654.
Dihydromyricetin => Myricetin. Dihydromyricetin + 2-Oxoglutarate + Oxygen <=> Myricetin + Succinate + CO2 + H2O (R06539, EC 1.14.20.6). Catalysed by flavonol synthase: 117613713, 117613942, 117628886, 117628896.
Leucocyanidin => (+)-Catechin. Leucocyanidin + NADPH + H+ <=> (+)-Catechin + NADP+ + H2O (R06532, EC 1.17.1.3). Catalysed by leucoanthocyanidin reductase: 117616123, 117627654.
Eriodictyol => Luteoforol. Luteoforol + NADP+ <=> Eriodictyol + NADPH + H+ (R04901, EC 1.1.1.234). Catalysed by bifunctional dihydroflavonol 4-reductase/flavanone 4-reductase: 117615194.
Pentahydroxyflavanone => Dihydromyricetin. Pentahydroxyflavanone + 2-Oxoglutarate + Oxygen <=> Dihydromyricetin + Succinate + CO2 (R05039, EC 1.14.11.9). Catalysed by naringenin 3-dioxygenase: 117633678.
Apigenin => Luteolin. Apigenin + [Reduced NADPH---hemoprotein reductase] + Oxygen <=> Luteolin + [Oxidized NADPH---hemoprotein reductase] + H2O (R06537, EC 1.14.14.82). Catalysed by flavonoid 3'-monooxygenase: 117627102.
Naringenin => Apiforol. Naringenin + NADPH + H+ <=> Apiforol + NADP+ (R06610, EC 1.1.1.234). Catalysed by bifunctional dihydroflavonol 4-reductase/flavanone 4-reductase: 117615194.
Dihydrokaempferol => Taxifolin. Dihydrokaempferol + [Reduced NADPH---hemoprotein reductase] + Oxygen <=> Taxifolin + [Oxidized NADPH---hemoprotein reductase] + H2O (R03124, EC 1.14.14.82). Catalysed by flavonoid 3'-monooxygenase: 117627102.
Dihydrokaempferol => Kaempferol. Dihydrokaempferol + 2-Oxoglutarate + Oxygen <=> Kaempferol + Succinate + CO2 + H2O (R03126, EC 1.14.20.6). Catalysed by flavonol synthase: 117613713, 117613942, 117628886, 117628896.
Kaempferol => Quercetin. Kaempferol + [Reduced NADPH---hemoprotein reductase] + Oxygen <=> Quercetin + [Oxidized NADPH---hemoprotein reductase] + H2O (R06538, EC 1.14.14.82). Catalysed by flavonoid 3'-monooxygenase: 117627102.
cis-3,4-Leucopelargonidin => Dihydrokaempferol. cis-3,4-Leucopelargonidin + 2-Oxoglutarate + Oxygen <=> Dihydrokaempferol + Succinate + CO2 + H2O (R06540, EC 1.14.20.4). Catalysed by anthocyanidin synthase: 117626968.
cis-3,4-Leucopelargonidin => Afzelechin. cis-3,4-Leucopelargonidin + NADPH + H+ <=> Afzelechin + NADP+ + H2O (R06615, EC 1.17.1.3). Catalysed by leucoanthocyanidin reductase: 117616123, 117627654.
Pelargonidin => (-)-Epiafzelechin. (-)-Epiafzelechin + 2 NADP+ <=> Pelargonidin + 2 NADPH + H+ (R06541, EC 1.3.1.77). Catalysed by anthocyanidin reductase: 117624652.
p-Coumaroyl-CoA => Naringenin chalcone. p-Coumaroyl-CoA + 3 Malonyl-CoA <=> Naringenin chalcone + 4 CoA + 3 CO2 (R01613, EC 2.3.1.74). Catalysed by chalcone synthase: 117615385, 117615386, 117615387.
Naringenin chalcone => Naringenin. Naringenin <=> Naringenin chalcone (R02446, EC 5.5.1.6). Catalysed by chalcone isomerase: 117617637, 117618790.
p-Coumaroyl-CoA => 4-Coumaroylshikimate. p-Coumaroyl-CoA + Shikimate <=> CoA + 4-Coumaroylshikimate (R02416, EC 2.3.1.133). Catalysed by shikimate O-hydroxycinnamoyltransferase: 117613712, 117615182, 117615218, 117615783, 117615890, 117616156, 117616423, 117616448, 117621029, 117621030, 117621118, 117622071, 117622325, 117622422, 117623120, 117623197, 117623400, 117633237, 117633527, 117636609, 117638260.
4-Coumaroylshikimate => 5-O-Caffeoylshikimic acid. 4-Coumaroylshikimate + [Reduced NADPH---hemoprotein reductase] + Oxygen <=> 5-O-Caffeoylshikimic acid + [Oxidized NADPH---hemoprotein reductase] + H2O (R06582, EC 1.14.14.96). Catalysed by 5-O-(4-coumaroyl)-D-quinate 3'-monooxygenase: 117612862, 117616059, 117616060, 117629116.
5-O-Caffeoylshikimic acid => Caffeoyl-CoA. 5-O-Caffeoylshikimic acid + CoA <=> Caffeoyl-CoA + Shikimate (R07433, EC 2.3.1.133). Catalysed by shikimate O-hydroxycinnamoyltransferase: 117613712, 117615182, 117615218, 117615783, 117615890, 117616156, 117616423, 117616448, 117621029, 117621030, 117621118, 117622071, 117622325, 117622422, 117623120, 117623197, 117623400, 117633237, 117633527, 117636609, 117638260.
Caffeoyl-CoA => Feruloyl-CoA. S-Adenosyl-L-methionine + Caffeoyl-CoA <=> S-Adenosyl-L-homocysteine + Feruloyl-CoA (R01942, EC 2.1.1.104). Catalysed by caffeoyl-CoA O-methyltransferase: 117619927, 117634287, 117635064, 117637812.
Feruloyl-CoA => Homoeriodictyol chalcone. Feruloyl-CoA + 3 Malonyl-CoA <=> Homoeriodictyol chalcone + 4 CoA + 3 CO2 (R07989, EC 2.3.1.74). Catalysed by chalcone synthase: 117615385, 117615386, 117615387.
Caffeoyl-CoA => Eriodictyol chalcone. Caffeoyl-CoA + 3 Malonyl-CoA <=> Eriodictyol chalcone + 4 CoA + 3 CO2 (R07988, EC 2.3.1.74). Catalysed by chalcone synthase: 117615385, 117615386, 117615387.
p-Coumaroyl-CoA => p-Coumaroyl quinic acid. p-Coumaroyl-CoA + Quinate <=> CoA + p-Coumaroyl quinic acid (R07432, EC 2.3.1.133). Catalysed by shikimate O-hydroxycinnamoyltransferase: 117613712, 117615182, 117615218, 117615783, 117615890, 117616156, 117616423, 117616448, 117621029, 117621030, 117621118, 117622071, 117622325, 117622422, 117623120, 117623197, 117623400, 117633237, 117633527, 117636609, 117638260.
p-Coumaroyl quinic acid => Chlorogenate. p-Coumaroyl quinic acid + [Reduced NADPH---hemoprotein reductase] + Oxygen <=> Chlorogenate + [Oxidized NADPH---hemoprotein reductase] + H2O (R04342, EC 1.14.14.96). Catalysed by 5-O-(4-coumaroyl)-D-quinate 3'-monooxygenase: 117612862, 117616059, 117616060, 117629116.
Chlorogenate => Caffeoyl-CoA. Caffeoyl-CoA + Quinate <=> CoA + Chlorogenate (R01945, EC 2.3.1.133). Catalysed by shikimate O-hydroxycinnamoyltransferase: 117613712, 117615182, 117615218, 117615783, 117615890, 117616156, 117616423, 117616448, 117621029, 117621030, 117621118, 117622071, 117622325, 117622422, 117623120, 117623197, 117623400, 117633237, 117633527, 117636609, 117638260.
Dihydro-4-coumaroyl-CoA => Phloretin. Dihydro-4-coumaroyl-CoA + 3 Malonyl-CoA <=> Phloretin + 4 CoA + 3 CO2 (R12117, EC 2.3.1.74). Catalysed by chalcone synthase: 117615385, 117615386, 117615387.
Phloretin => Phlorizin. UDP-glucose + Phloretin <=> UDP + Phlorizin (R12088, EC 2.4.1.357). Catalysed by phlorizin synthase: 117615538, 117620112, 117629570.
Butein <=> Butin (R07995, EC 5.5.1.6). Catalysed by chalcone isomerase: 117617637, 117618790.
Butin => Fustin. Butin + 2-Oxoglutarate + Oxygen <=> Fustin + Succinate + CO2 (R07997, EC 1.14.11.9). Catalysed by naringenin 3-dioxygenase: 117633678.
Fustin => Fisetinidol-4beta-ol. Fisetinidol-4beta-ol + NADP+ <=> Fustin + NADPH + H+ (R07999, EC 1.1.1.219). Catalysed by bifunctional dihydroflavonol 4-reductase/flavanone 4-reductase: 117615194.
Liquiritigenin => Garbanzol. Liquiritigenin + 2-Oxoglutarate + Oxygen <=> Garbanzol + Succinate + CO2 (R07996, EC 1.14.11.9). Catalysed by naringenin 3-dioxygenase: 117633678.
Garbanzol => 5-Deoxyleucopelargonidin. 5-Deoxyleucopelargonidin + NADP+ <=> Garbanzol + NADPH + H+ (R07998, EC 1.1.1.219). Catalysed by bifunctional dihydroflavonol 4-reductase/flavanone 4-reductase: 117615194.
Garbanzol => Fustin. Garbanzol + [Reduced NADPH---hemoprotein reductase] + Oxygen <=> Fustin + [Oxidized NADPH---hemoprotein reductase] + H2O (R08032, EC 1.14.14.82). Catalysed by flavonoid 3'-monooxygenase: 117627102.
Liquiritigenin => Butin. Liquiritigenin + [Reduced NADPH---hemoprotein reductase] + Oxygen <=> Butin + [Oxidized NADPH---hemoprotein reductase] + H2O (R08002, EC 1.14.14.82). Catalysed by flavonoid 3'-monooxygenase: 117627102.
Cinnamoyl-CoA => Pinocembrin chalcone. Cinnamoyl-CoA + 3 Malonyl-CoA <=> Pinocembrin chalcone + 4 CoA + 3 CO2 (R07987, EC 2.3.1.74). Catalysed by chalcone synthase: 117615385, 117615386, 117615387.
Pinocembrin chalcone <=> Pinocembrin (R07990, EC 5.5.1.6). Catalysed by chalcone isomerase: 117617637, 117618790.
Pinocembrin => Pinobanksin. Pinocembrin + 2-Oxoglutarate + Oxygen <=> Pinobanksin + Succinate + CO2 (R07993, EC 1.14.11.9). Catalysed by naringenin 3-dioxygenase: 117633678.
Pinobanksin => Galangin. Pinobanksin + 2-Oxoglutarate + Oxygen <=> Galangin + Succinate + CO2 + H2O (R08082, EC 1.14.20.6). Catalysed by flavonol synthase: 117613713, 117613942, 117628886, 117628896.
Cinnamoyl-CoA => p-Coumaroyl-CoA. Cinnamoyl-CoA + [Reduced NADPH---hemoprotein reductase] + Oxygen <=> p-Coumaroyl-CoA + [Oxidized NADPH---hemoprotein reductase] + H2O (R08815, EC 1.14.14.91). Catalysed by trans-cinnamate 4-monooxygenase: 117613815, 117629821.

Modules complete in this genome:
Flavanone biosynthesis, phenylalanine => naringenin (M00137)
Flavonoid biosynthesis, naringenin => pelargonidin (M00138)
Flavanone biosynthesis, p-coumaroyl-CoA => liquiritigenin (M00940)
